Organism: Coffea canephora
Source: MapMan bin assignment (PLAZA 5.0)

Genes assigned to this bin (1):
- Cc03_g02550

MapMan bin: Protein biosynthesis > organelle machinery > mitochondrial ribosome > large ribosomal subunit proteome > component mtRPL33
Identifier: 17.7.1.1.28
Parent bin: Protein biosynthesis > organelle machinery > mitochondrial ribosome > large ribosomal subunit proteome
